TRNA-queuosine biosynthesis in Candidatus Filomicrobium marinum

Class: tRNA modification. Proteins placed by automatic annotation (unreviewed entries).

Member: preQ1 synthase (EC 1.7.1.13). Genes: queF (YBN1229_v1_3093, A0A0D6JJ30)
  7-aminomethyl-7-carbaguanine + 2 NADP(+) = 7-cyano-7-carbaguanine + 2 NADPH + 3 H(+) [RHEA:13409]
Member: tRNA-guanosine(34) preQ1 transglycosylase (EC 2.4.2.29). Genes: tgt (YBN1229_v1_2859, A0A0D6JHN7)
  7-aminomethyl-7-carbaguanine + guanosine(34) in tRNA = 7-aminomethyl-7-carbaguanosine(34) in tRNA + guanine [RHEA:24104]
Member: S-adenosylmethionine:tRNA ribosyltransferase-isomerase (EC 2.4.99.17). Genes: queA (YBN1229_v1_2858, A0A0D6JHG6)
  7-aminomethyl-7-carbaguanosine(34) in tRNA + S-adenosyl-L-methionine = epoxyqueuosine(34) in tRNA + adenine + L-methionine + 2 H(+) [RHEA:32155]
Member: epoxyqueuosine reductase (EC 1.17.99.6). Genes: queG (YBN1229_v1_1627, A0A0D6JDU4)
  epoxyqueuosine(34) in tRNA + AH2 = queuosine(34) in tRNA + A + H2O [RHEA:32159]
